Organism: Daucus carota
Source: MapMan bin assignment (PLAZA 5.0)

Polygalacturonase activities (14):
DCAR_029676, DCAR_016489, DCAR_003764, DCAR_001282, DCAR_024448, DCAR_016984, DCAR_007779, DCAR_026542, DCAR_001283, DCAR_026127, DCAR_013595, DCAR_031103, DCAR_003766, DCAR_007778

Pectate lyase (27):
DCAR_004709, DCAR_004235, DCAR_016430, DCAR_007463, DCAR_024313, DCAR_026492, DCAR_026070, DCAR_023238, DCAR_031705, DCAR_020808, DCAR_023240, DCAR_008174, DCAR_013229, DCAR_030780, DCAR_002272, DCAR_024312, DCAR_027372, DCAR_006400, DCAR_012629, DCAR_018548, DCAR_026200, DCAR_025367, DCAR_031174, DCAR_007134, DCAR_011160,
DCAR_027390, DCAR_021747

Lyase (1):
DCAR_016899

Acetylesterase (12):
DCAR_000710, DCAR_001035, DCAR_029303, DCAR_006250, DCAR_026641, DCAR_018937, DCAR_009233, DCAR_000942, DCAR_016149, DCAR_005704, DCAR_006592, DCAR_000709

MapMan bin: Cell wall organisation > pectin > modification and degradation
Identifier: 21.3.5
Parent bin: Cell wall organisation > pectin
Child terms with annotated genes: Cell wall organisation > pectin > modification and degradation > polygalacturonase activities (14); Cell wall organisation > pectin > modification and degradation > pectate lyase (27); Cell wall organisation > pectin > modification and degradation > pectin lyase (1); Cell wall organisation > pectin > modification and degradation > pectin acetylesterase (12)
